A/V-type ATP synthase in Gudongella oleilytica W6

Genome GCF_004101785.1 (Tissierellia); 7 of 8 orthologous groups present.

- NtpA, Archaeal/vacuolar-type H+-ATPase catalytic subunit A/Vma1 (COG1155; EC 7.1.2.2): EC328_RS00910 (WP_128425054.1, 590 aa)
- NtpB, Archaeal/vacuolar-type H+-ATPase subunit B/Vma2 (COG1156; EC 7.1.2.2): EC328_RS00915 (WP_128425055.1, 457 aa), EC328_RS01330 (WP_128425130.1, 462 aa)
- NtpI, Archaeal/vacuolar-type H+-ATPase subunit I/STV1 (COG1269; EC 7.1.2.2): EC328_RS00890 (WP_164905981.1, 642 aa), EC328_RS01300 (WP_128425125.1, 648 aa)
- NtpE, Archaeal/vacuolar-type H+-ATPase subunit E/Vma4 (COG1390; EC 7.1.2.2): EC328_RS00905 (WP_128425053.1, 209 aa), EC328_RS01310 (WP_128425127.1, 187 aa)
- NtpD, Archaeal/vacuolar-type H+-ATPase subunit D/Vma8 (COG1394; EC 7.1.2.2): EC328_RS00920 (WP_128425056.1, 208 aa), EC328_RS01335 (WP_128425131.1, 211 aa)
- NtpF, Archaeal/vacuolar-type H+-ATPase subunit F/Vma7 (COG1436; EC 7.1.2.2): EC328_RS00900 (WP_128425052.1, 101 aa), EC328_RS01320 (WP_128425129.1, 102 aa)
- NtpC, Archaeal/vacuolar-type H+-ATPase subunit C/Vma6 (COG1527; EC 7.1.2.2): EC328_RS00885 (WP_128425049.1, 351 aa), EC328_RS01315 (WP_128425128.1, 334 aa)
Not found in this genome: NtpH (COG2811)
